Folate biosynthesis in Leeuwenhoekiella marinoflava DSM 3653
Subsystem of EMBL GEMs Leeuwenhoekiella marinoflava DSM 3653, a genome-scale metabolic model of Leeuwenhoekiella marinoflava DSM 3653. It holds 3 reactions and 1 gene.
The model file names no subsystems; reactions are grouped by the subsystem or pathway that their identifiers have in BiGG, VMH, KEGG or MetaCyc, so a group may be only a fragment of its pathway.

1. Dihydroneopterin aldolase
   Dihydroneopterin => Glycolaldehyde + 2 Amino 4 hydroxy 6 hydroxymethyl 7 8 dihydropteridine  (cytosol)

2. Dihydropteroate synthase
   4-Aminobenzoate + 2 Amino 4 hydroxy 6 hydroxymethyl 7 8 dihydropteridine => Dihydropteroate + H2O  (cytosol)
   Genes: WP_073100176.1

3. PABB, EC 2.6.1.85
   Chorismate + Ammonium => 4-amino-4-deoxychorismate + H2O  (cytosol)